# Pentose and glucuronate interconversions - Microbulbifer pacificus
KEGG pathway mpaf00040
Organism: Microbulbifer pacificus (Prokaryotes > Bacteria > other Gammaproteobacteria > Microbulbifer)
The steps and any description are KEGG's general ones. This genome's genes are matched to them by orthology.
Class: Metabolism > Carbohydrate metabolism

Reactions
* UDP-glucose <=> UDP-glucuronate. UDP-glucose + H2O + 2 NAD+ <=> UDP-glucuronate + 2 NADH + 2 H+ (R00286, EC 1.1.1.22). Catalysed by UDPglucose 6-dehydrogenase: R5R33_12090, R5R33_13950.
* Pectin => Pectate. Pectin + n H2O <=> n Methanol + Pectate (R02362, EC 3.1.1.11). Catalysed by pectinesterase: R5R33_02770.
* D-Glucose 1-phosphate => UDP-glucose. UTP + D-Glucose 1-phosphate <=> Diphosphate + UDP-glucose (R00289, EC 2.7.7.9). Catalysed by UTP--glucose-1-phosphate uridylyltransferase: galU (R5R33_06130), galU (R5R33_13940).
* D-Glucuronate <=> D-Fructuronate (R01482, EC 5.3.1.12). Catalysed by glucuronate isomerase: uxaC (R5R33_08010).
* D-Fructuronate <=> D-Mannonate. D-Mannonate + NAD+ <=> D-Fructuronate + NADH + H+ (R02454, EC 1.1.1.57). Catalysed by fructuronate reductase: R5R33_08015.
* D-Galacturonate <=> D-Tagaturonate (R01983, EC 5.3.1.12). Catalysed by glucuronate isomerase: uxaC.
* Pectate => 4-(4-Deoxy-alpha-D-gluc-4-enuronosyl)-D-galacturonate. Pectate <=> 4-(4-Deoxy-alpha-D-gluc-4-enuronosyl)-D-galacturonate + Pectate (R02361, EC 4.2.2.2). Catalysed by pectate lyase: R5R33_07970.
* 5-Dehydro-4-deoxy-D-glucuronate <=> (4S)-4,6-Dihydroxy-2,5-dioxohexanoate (R04383, EC 5.3.1.17). Catalysed by 4-deoxy-L-threo-5-hexosulose-uronate ketol-isomerase: kduI (R5R33_08035).
* D-Ribulose 5-phosphate <=> D-Xylulose 5-phosphate (R01529, EC 5.1.3.1). Catalysed by ribulose-phosphate 3-epimerase: rpe (R5R33_07485).
